Lipopolysaccharide biosynthesis in Cloacibacillus evryensis DSM 19522
Subsystem of AGORA2 Cloacibacillus evryensis DSM 19522, a genome-scale metabolic model of Cloacibacillus evryensis DSM 19522, version 2.01. It holds 30 reactions and 14 genes.

reaction | equation | compartment | EC | gene rule | PMID
KDOPSr: 3-deoxy-D-manno-octulosonic-acid 8-phosphate synthease, reversible | D-Arabinose 5-phosphate + H2O + Phosphoenolpyruvate <-> 3-Deoxy-D-manno-octulosonate 8-phosphate + phosphate | cytosol | 2.5.1.55 | g.216301.CDS.2003 | -
KDOPP: 3-deoxy-manno-octulosonate-8-phosphatase | H2O + 3-Deoxy-D-manno-octulosonate 8-phosphate -> 3-Deoxy-D-manno-2-octulosonate + phosphate | cytosol | 3.1.3.45 | g.216301.CDS.1054 | -
KDOCT2: 3-deoxy-manno-octulosonate cytidylyltransferase | CTP + 3-Deoxy-D-manno-2-octulosonate -> CMP-3-deoxy-D-manno-octulosonate + Diphosphate | cytosol | 2.7.7.38 | (g.216301.CDS.912 or g.216301.CDS.2832) or g.216301.CDS.1678 | -
CDOSKT: 3-deoxy-D-manno-octulosonic acid transferase | CMP-3-deoxy-D-manno-octulosonate + KDO-lipid IV(A) <-> CMP + H+ + KDO(2)-lipid IV(A) | cytosol | 2.4.99.13 | - | -
EDTXS1: Endotoxin Synthesis (lauroyl transferase) | Dodecanoyl-ACP (n-C12:0ACP) + KDO(2)-lipid IV(A) -> acyl carrier protein + KDO(2)-lipid IV(A) with laurate | cytosol | 2.3.1.- | g.216301.CDS.692 or g.216301.CDS.563 or g.216301.CDS.1502 | -
EDTXS2: Endotoxin Synthesis (myristoyl transferase) | KDO(2)-lipid IV(A) with laurate + Myristoyl-ACP (n-C14:0ACP) -> acyl carrier protein + KDO(2)-lipid (A) | cytosol | 2.3.1.- | - | -
HEPT1: heptosyltransferase I (LPS core synthesis) | ADP-L-glycero-D-manno-heptose + KDO(2)-lipid (A) -> ADP + H+ + heptosyl-kdo2-lipidA | cytosol | 2.4.1.- | - | -
HEPT2: heptosyltransferase II (LPS core synthesis) | ADP-L-glycero-D-manno-heptose + heptosyl-kdo2-lipidA -> ADP + H+ + heptosyl-heptosyl-kdo2-lipidA | cytosol | 2.4.1.- | - | -
HEPK1: LPS heptose kinase I (LPS core synthesis) | ATP + heptosyl-heptosyl-kdo2-lipidA -> ADP + H+ + phospho-heptosyl-heptosyl-kdo2-lipidA | cytosol | 2.7.1.166 | - | -
HEPT3: heptosyltransferase III (LPS core synthesis) | ADP-L-glycero-D-manno-heptose + phospho-heptosyl-heptosyl-kdo2-lipidA -> ADP + H+ + heptosyl-phospho-heptosyl-heptosyl-kdo2-lipidA | cytosol | 2.4.1.- | - | -
HEPK2: LPS heptose kinase II (LPS core synthesis) | ATP + heptosyl-phospho-heptosyl-heptosyl-kdo2-lipidA -> ADP + H+ + phospho-heptosyl-phospho-heptosyl-heptosyl-kdo2-lipidA | cytosol | 2.7.1.167 | - | -
MOAT3C: 3-deoxy-D-manno-octulosonic acid transferase III (LPS core biosynthesis) | CMP-3-deoxy-D-manno-octulosonate + phospho-heptosyl-phospho-heptosyl-heptosyl-kdo2-lipidA -> CMP + H+ + kdo-phospho-heptosyl-phospho-heptosyl-heptosyl-kdo2-lipidA | cytosol | 2.4.99.12 | - | -
RHAT1: rhamnosyltransferase I (LPS core biosynthesis) | dTDP-L-rhamnose + kdo-phospho-heptosyl-phospho-heptosyl-heptosyl-kdo2-lipidA -> dTDP + H+ + inner core oligosaccharide lipid A (E coli) | cytosol | 2.4.1.- | - | -
GLCTR1: glucosyltransferase I (LPS core synthesis) | inner core oligosaccharide lipid A (E coli) + UDPglucose -> glucosyl-inner core oligosaccharide lipid A + H+ + UDP | cytosol | 2.4.1.- | - | -
GALT1: galactosyltransferase I (LPS core synthesis) | glucosyl-inner core oligosaccharide lipid A + UDPglucose -> galactosyl-glucosyl-inner core oligosaccharide lipid A + H+ + UDP | cytosol | 2.4.1.- | - | -
GLCTR2: glucosyltransferase II (LPS core synthesis) | galactosyl-glucosyl-inner core oligosaccharide lipid A + UDPglucose -> glucosyl-galactosyl-glucosyl-inner core oligosaccharide lipid A + H+ + UDP | cytosol | 2.4.1.- | - | -
GLCTR3: glucosyltransferase III (LPS core synthesis) | glucosyl-galactosyl-glucosyl-inner core oligosaccharide lipid A + UDPglucose -> glucosyl-glucosyl-galactosyl-glucosyl-inner core oligosaccharide lipid A + H+ + UDP | cytosol | 2.4.1.- | - | -
HEPT4: heptosyltransferase IV (LPS core synthesis) | ADP-L-glycero-D-manno-heptose + glucosyl-glucosyl-galactosyl-glucosyl-inner core oligosaccharide lipid A -> ADP + core oligosaccharide lipid A + H+ | cytosol | 2.4.1.56 | - | -
MOAT: 3-deoxy-D-manno-octulosonic acid transferase | CMP-3-deoxy-D-manno-octulosonate + 2,3,23-Tetrakis(beta-hydroxymyristoyl)-D-glucosaminyl-1,6-beta-D-glucosamine 1,4-bisphosphate -> CMP + H+ + KDO-lipid IV(A) | cytosol | 2.4.99.12 | - | -
S7PIr: sedoheptulose 7-phosphate isomerase (reversible) | Sedoheptulose 7-phosphate <-> D-Glycero-D-manno-heptose 7-phosphate | cytosol | 5.3.1.- | - | -
GMHEPK: D-glycero-D-manno-heptose 7-phosphate kinase | ATP + D-Glycero-D-manno-heptose 7-phosphate -> ADP + D-Glycero-D-manno-heptose 1,7-bisphosphate + H+ | cytosol | 2.7.1.167, 2.7.7.70 | - | -
GMHEPPA: D-glycero-D-manno-heptose 1,7-bisphosphate phosphatase | D-Glycero-D-manno-heptose 1,7-bisphosphate + H2O -> D-Glycero-D-manno-heptose 1-phosphate + phosphate | cytosol | 3.1.3.82, 3.1.3.83 | g.216301.CDS.1004 | -
GMHEPAT: D-glycero-D-manno-hepose 1-phosphate adenyltransferase | ATP + D-Glycero-D-manno-heptose 1-phosphate + H+ -> ADP-D-glycero-D-manno-heptose + Diphosphate | cytosol | 2.7.1.167, 2.7.7.70 | - | -
AGMHE: ADP-D-glycero-D-manno-heptose epimerase | ADP-D-glycero-D-manno-heptose -> ADP-L-glycero-D-manno-heptose | cytosol | 5.1.3.20 | - | -
TDPDRRr: dTDP-4-dehydrorhamnose reductase, reversible | dTDP-4-dehydro-6-deoxy-L-mannose(2-) + H+ + NADPH <-> dTDP-L-rhamnose + NADP+ | cytosol | 1.1.1.133 | g.216301.CDS.2323 or g.216301.CDS.2323 | -
UHGADA: UDP-3-O-acetylglucosamine deacetylase | H2O + UDP-3-O-(3-hydroxytetradecanoyl)-N-acetylglucosamine -> Acetate + UDP-3-O-(3-hydroxytetradecanoyl)-D-glucosamine | cytosol | 3.5.1.108 | g.216301.CDS.1047 | -
U23GAAT: UDP-3-O-(3-hydroxymyristoyl)glucosamine acyltransferase | (R)-3-Hydroxytetradecanoyl-[acyl-carrier protein] + UDP-3-O-(3-hydroxytetradecanoyl)-D-glucosamine -> acyl carrier protein + H+ + UDP-2,3-bis(3-hydroxytetradecanoyl)glucosamine | cytosol | 2.3.1.191 | g.216301.CDS.1876 | -
LPADSS: Lipid A disaccaride synthase | 2,3-Bis(3-hydroxytetradecanoyl)-beta-D-glucosaminyl 1-phosphate + UDP-2,3-bis(3-hydroxytetradecanoyl)glucosamine -> H+ + Lipid A Disaccharide + UDP | cytosol | 2.4.1.182 | g.216301.CDS.1997 | -
TDSK: Tetraacyldisaccharide 4kinase | ATP + Lipid A Disaccharide -> ADP + H+ + 2,3,23-Tetrakis(beta-hydroxymyristoyl)-D-glucosaminyl-1,6-beta-D-glucosamine 1,4-bisphosphate | cytosol | 2.7.1.130 | g.216301.CDS.2171 | -
USHD: UDP-sugar hydrolase | H2O + UDP-2,3-bis(3-hydroxytetradecanoyl)glucosamine -> 2 H+ + 2,3-Bis(3-hydroxytetradecanoyl)-beta-D-glucosaminyl 1-phosphate + UMP | cytosol | 3.6.1.45 | - | -